Pathway: Steroid biosynthesis - Paraburkholderia xenovorans LB400
KEGG pathway bxe00100
Organism: Paraburkholderia xenovorans LB400 (Prokaryotes > Bacteria > Betaproteobacteria > Paraburkholderia)
Derived from the reference map by orthology, which does not show that the pathway is active here.
Class: Metabolism > Lipid metabolism

## Reactions
* trans,trans-Farnesyl diphosphate => Presqualene diphosphate. 2 trans,trans-Farnesyl diphosphate <=> Diphosphate + Presqualene diphosphate (R00702, EC 2.5.1.21). Catalysed by farnesyl-diphosphate farnesyltransferase: Bxe_B0485.
* Presqualene diphosphate => Squalene. Presqualene diphosphate + NADPH + H+ <=> Diphosphate + Squalene + NADP+ (R02872, EC 2.5.1.21). Catalysed by farnesyl-diphosphate farnesyltransferase: Bxe_B0485.

## Compounds on the reference map, across all species
Cholesterol; trans,trans-Farnesyl diphosphate; Squalene; (S)-2,3-Epoxysqualene; 7-Dehydrocholesterol; Lathosterol; Calcidiol; Calcitriol; Ergosterol; Lanosterol; beta-Sitosterol; Campesterol; Desmosterol; Cycloartenol; Obtusifoliol; Cycloeucalenol; Cholesterol ester; Presqualene diphosphate; 5alpha-Cholest-8-en-3beta-ol; Fecosterol; 4alpha-Methylzymosterol; 7-Dehydrodesmosterol; 14-Demethyllanosterol; 24,25-Dihydrolanosterol; Zymosterol; 5alpha-Cholesta-7,24-dien-3beta-ol; Ergosta-5,7,22,24(28)-tetraen-3beta-ol; Vitamin D2; Stigmasterol; Vitamin D3; Secalciferol; Brassicasterol; Isofucosterol; 24-Methylidenecycloartanol; 4,4-Dimethyl-5alpha-cholesta-8,14,24-trien-3beta-ol; 4alpha-Methyl-5alpha-ergosta-8,14,24(28)-trien-3beta-ol; 24-Methylenelophenol; 24-Ethylidenelophenol; 4alpha-Methylfecosterol; Episterol; 5-Dehydroepisterol; 24-Methylenecholesterol; Delta7-Avenasterol; 5-Dehydroavenasterol; 4alpha-Methylzymosterol-4-carboxylate; 3-Keto-4-methylzymosterol; 4,4-Dimethyl-5alpha-cholesta-8-en-3beta-ol; Calcitetrol; 24-epi-Campesterol; 4alpha-Carboxy-5alpha-cholesta-8,24-dien-3beta-ol; 3beta-Hydroxy-4beta,14alpha-dimethyl-9beta,19-cyclo-5alpha-ergost-24(24(1))-en-4alpha-carboxylate; 3beta-Hydroxyergosta-7,24(24(1))-dien-4alpha-carboxylate; 4alpha-Carboxy-stigmasta-7,24(24(1))-dien-3beta-ol; Cycloeucalenone; Episterone; Avenastenone; Zymosterone

## Related pathways
* Terpenoid backbone biosynthesis
